# Eme1
Organism: Mus musculus (translated from human by orthology)
Identifier: Q8BJW7
Protein name: Structure-specific endonuclease subunit EME1

Regulation collected from pathway and interaction resources:
- Binding partners, no direction known: App [HINT, InnateDB; PMID 21832049, 33961781]; Mus81 [BioGRID, DIP, HINT, HPRD, IntAct, Lit-BM-17, SPIKE; PMID 12721304, 18413719, 21962513, 29738624, 19017809, 12686547, 14617801, 17289582, 19596236, 24733841, 25319828, 28575661, 33961781, 19363487, 25224045, 16189514, 18469862]; Slx4 [HINT, IntAct; PMID 19595721, 19596235, 19596236, 37059091]